Tricarboxylic acid cycle in Acidihalobacter prosperus

Class: Carbohydrate metabolism. Proteins placed by automatic annotation (unreviewed entries).

Sub-pathway: isocitrate from oxaloacetate
Step 1 of 2: citrate synthase (unknown stereospecificity) (EC 2.3.3.16); citrate (Si)-synthase (EC 2.3.3.1). Genes: Thpro_020788 (A0A1A6C5A1)
  oxaloacetate + acetyl-CoA + H2O = citrate + CoA + H(+) [RHEA:16845]
Step 2 of 2: aconitate hydratase (EC 4.2.1.3). Genes: Thpro_020461 (A0A1A6C871)
  citrate = D-threo-isocitrate [RHEA:10336]

Sub-pathway: succinate from succinyl-CoA (ligase route)
Step 1 of 1: succinate--CoA ligase (ADP-forming) (EC 6.2.1.5); succinate--CoA ligase (GDP-forming) (EC 6.2.1.4). Genes: sucC (Thpro_021364, A0A1A6C399), sucD (Thpro_021363, A0A1A6C3B5)
  succinate + ATP + CoA = succinyl-CoA + ADP + phosphate [RHEA:17661]
  GTP + succinate + CoA = succinyl-CoA + GDP + phosphate [RHEA:22120]

Sub-pathway: fumarate from succinate (eukaryal route)
Step 1 of 1: succinate dehydrogenase (EC 1.3.5.1). Genes: Thpro_020438 (A0A1A6C827)
  a quinone + succinate = fumarate + a quinol [RHEA:40523]

Sub-pathway: (S)-malate from fumarate
Step 1 of 1: fumarate hydratase (EC 4.2.1.2). Genes: fumC (Thpro_020454, A0A1A6C842)
  (S)-malate = fumarate + H2O [RHEA:12460]

Not placed at a step:
Other members. Genes: Thpro_020437 (A0A1A6C840)
